Organism: Lolium perenne
Source: MapMan bin assignment (PLAZA 5.0)

Genes assigned to this bin (1):
- V3.Lp_chr2_0G11056

MapMan bin: Coenzyme metabolism > iron-sulfur cluster assembly machinery > cytosolic CIA system > transfer phase > assembly factor (MMS19)
Identifier: 7.11.3.2.3
Parent bin: Coenzyme metabolism > iron-sulfur cluster assembly machinery > cytosolic CIA system > transfer phase
